Organism: Lotus japonicus
Source: MapMan bin assignment (MapMan store resource 543)

Genes assigned to this bin (2):
- lotjagi5g1v0124500
- lotjagi1g1v0700400

MapMan bin: Protein homeostasis > ubiquitin-proteasome system > 26S proteasome > 19S regulatory particle > base subcomplex > regulatory component RPT2
Identifier: 19.2.5.2.1.2
Parent bin: Protein homeostasis > ubiquitin-proteasome system > 26S proteasome > 19S regulatory particle > base subcomplex
